Peptidoglycan biosynthesis in Bombilactobacillus mellifer

Class: Cell wall biogenesis. Proteins placed by automatic annotation (unreviewed entries).

Member: D-alanine--D-alanine ligase (EC 6.3.2.4). Genes: ddl (JG30_01310, A0A0F4LWR1)
  2 D-alanine + ATP = D-alanyl-D-alanine + ADP + phosphate + H(+) [RHEA:11224]
Member: UDP-N-acetylmuramate dehydrogenase (EC 1.3.1.98). Genes: murB (JG30_10690, A0A0F4LTS0)
  UDP-N-acetyl-alpha-D-muramate + NADP(+) = UDP-N-acetyl-3-O-(1-carboxyvinyl)-alpha-D-glucosamine + NADPH + H(+) [RHEA:12248]
Member: glutamate racemase (EC 5.1.1.3). Genes: murI (JG30_04290, A0A0F4LVK3)
  L-glutamate = D-glutamate [RHEA:12813]
Member: UDP-N-acetylmuramoyl-L-alanine--D-glutamate ligase (EC 6.3.2.9). Genes: murD (JG30_09670, A0A0F4LU60)
  UDP-N-acetyl-alpha-D-muramoyl-L-alanine + D-glutamate + ATP = UDP-N-acetyl-alpha-D-muramoyl-L-alanyl-D-glutamate + ADP + phosphate + H(+) [RHEA:16429]
Member: UDP-N-acetylglucosamine 1-carboxyvinyltransferase (EC 2.5.1.7). Genes: murA (JG30_13860, A0A0F4LQU5)
  phosphoenolpyruvate + UDP-N-acetyl-alpha-D-glucosamine = UDP-N-acetyl-3-O-(1-carboxyvinyl)-alpha-D-glucosamine + phosphate [RHEA:18681]
Member: phospho-N-acetylmuramoyl-pentapeptide-transferase (EC 2.7.8.13). Genes: mraY (JG30_09680, A0A0F4LUF9)
  UDP-N-acetyl-alpha-D-muramoyl-L-alanyl-gamma-D-glutamyl-L-lysyl-D-alanyl-D-alanine + di-trans,octa-cis-undecaprenyl phosphate = Mur2Ac(oyl-L-Ala-gamma-D-Glu-L-Lys-D-Ala-D-Ala)-di-trans,octa-cis-undecaprenyl diphosphate + UMP [RHEA:21920]
Member: undecaprenyldiphospho-muramoylpentapeptide beta-N-acetylglucosaminyltransferase (EC 2.4.1.227). Genes: murG (JG30_09660, A0A0F4LSW4)
  Mur2Ac(oyl-L-Ala-gamma-D-Glu-L-Lys-D-Ala-D-Ala)-di-trans,octa-cis-undecaprenyl diphosphate + UDP-N-acetyl-alpha-D-glucosamine = beta-D-GlcNAc-(1->4)-Mur2Ac(oyl-L-Ala-gamma-D-Glu-L-Lys-D-Ala-D-Ala)-di-trans,octa-cis-undecaprenyl diphosphate + UDP + H(+) [RHEA:23192]
Member: UDP-N-acetylmuramate--L-alanine ligase (EC 6.3.2.8). Genes: murC (JG30_05540, A0A0F4LUN4)
  UDP-N-acetyl-alpha-D-muramate + L-alanine + ATP = UDP-N-acetyl-alpha-D-muramoyl-L-alanine + ADP + phosphate + H(+) [RHEA:23372]
Member: UDP-N-acetylmuramoyl-tripeptide--D-alanyl-D-alanine ligase (EC 6.3.2.10). Genes: murF (JG30_13830, A0A0F4LQ26)
  D-alanyl-D-alanine + UDP-N-acetyl-alpha-D-muramoyl-L-alanyl-gamma-D-glutamyl-meso-2,6-diaminopimelate + ATP = UDP-N-acetyl-alpha-D-muramoyl-L-alanyl-gamma-D-glutamyl-meso-2,6-diaminopimeloyl-D-alanyl-D-alanine + ADP + phosphate + H(+) [RHEA:28374]
  UDP-N-acetyl-alpha-D-muramoyl-L-alanyl-gamma-D-glutamyl-L-lysine + D-alanyl-D-alanine + ATP = UDP-N-acetyl-alpha-D-muramoyl-L-alanyl-gamma-D-glutamyl-L-lysyl-D-alanyl-D-alanine + ADP + phosphate + H(+) [RHEA:16085]
Member: lipid II isoglutaminyl synthase (glutamine-hydrolyzing) (EC 6.3.5.13); glutaminase (EC 3.5.1.2). Genes: gatD (JG30_16310, A0A0F4LQ96)
  beta-D-GlcNAc-(1->4)-Mur2Ac(oyl-L-Ala-gamma-D-Glu-L-Lys-D-Ala-D-Ala)-di-trans,octa-cis-undecaprenyl diphosphate + L-glutamine + ATP + H2O = beta-D-GlcNAc-(1->4)-Mur2Ac(oyl-L-Ala-D-isoglutaminyl-L-Lys-D-Ala-D-Ala)-di-trans,octa-cis-undecaprenyl diphosphate + L-glutamate + ADP + phosphate + H(+) [RHEA:57928]
  L-glutamine + H2O = L-glutamate + NH4(+) [RHEA:15889]
Member: lipid II isoglutaminyl synthase (glutamine-hydrolyzing) (EC 6.3.5.13). Genes: murT (JG30_10110, A0A0F4LUC6)
  beta-D-GlcNAc-(1->4)-Mur2Ac(oyl-L-Ala-gamma-D-Glu-L-Lys-D-Ala-D-Ala)-di-trans,octa-cis-undecaprenyl diphosphate + L-glutamine + ATP + H2O = beta-D-GlcNAc-(1->4)-Mur2Ac(oyl-L-Ala-D-isoglutaminyl-L-Lys-D-Ala-D-Ala)-di-trans,octa-cis-undecaprenyl diphosphate + L-glutamate + ADP + phosphate + H(+) [RHEA:57928]
  beta-D-GlcNAc-(1->4)-Mur2Ac(oyl-L-Ala-gamma-D-Glu-L-Lys-D-Ala-D-Ala)-di-trans,octa-cis-undecaprenyl diphosphate + ATP = beta-D-GlcNAc-(1->4)-Mur2Ac(oyl-L-Ala-gamma-D-O-P-Glu-L-Lys-D-Ala-D-Ala)-di-trans,octa-cis-undecaprenyl diphosphate + ADP [RHEA:59488]
  beta-D-GlcNAc-(1->4)-Mur2Ac(oyl-L-Ala-gamma-D-O-P-Glu-L-Lys-D-Ala-D-Ala)-di-trans,octa-cis-undecaprenyl diphosphate + NH4(+) = beta-D-GlcNAc-(1->4)-Mur2Ac(oyl-L-Ala-D-isoglutaminyl-L-Lys-D-Ala-D-Ala)-di-trans,octa-cis-undecaprenyl diphosphate + phosphate + H(+) [RHEA:57932]
Other members. Genes: murE (JG30_15150, A0A0F4LQ24), JG30_03680 (A0A0F4LWA6)
